Succinyl-CoA degradation in Mycobacterium cookii

Class: Ketone metabolism. Proteins placed by automatic annotation (unreviewed entries).

Other members. Genes: MCOO_37450 (A0A7I7L038)
